EMBL GEMs Paludisphaera borealis PX4, a genome-scale metabolic model of Paludisphaera borealis PX4: subsystems with one or two reactions
The model file names no subsystems; reactions are grouped by the subsystem or pathway that their identifiers have in BiGG, VMH, KEGG or MetaCyc, so a group may be only a fragment of its pathway.

- H+ [periplasm] + 3 Hydroxyphenylacetic acid [periplasm] -> H+ [cytosol] + 3 Hydroxyphenylacetic acid [cytosol]. HPA permease, encoded by WP_083712998.1 or WP_083713887.1.
- H+ + Nicotinamide adenine dinucleotide - reduced + O2 + 3 Hydroxyphenylacetic acid -> H2O + Nicotinamide adenine dinucleotide + 3-4-Dihydroxyphenylacetate in the cytosol. HPA monooxygenase (EC 1.14.14.9), no gene assigned.
Subsystem: Aromatic Acid Breakdown

- Coenzyme A + 3-Oxoadipyl-CoA -> Acetyl-CoA + Succinyl-CoA in the cytosol. 3-oxoadipyl-CoA thiolase (EC 2.3.1.174), encoded by WP_076350732.1.
Subsystem: Benzoate degradation

- (S)-2-Acetolactate + H+ -> CO2 + R Acetoin in the cytosol. Acetolactate decarboxylase (EC 4.1.1.5), encoded by WP_076347356.1.
Subsystem: Carbohydrate Metabolism

- DAMP + DATP <-> 2 DADP in the cytosol. Adenylate kinase (d form), encoded by WP_076348874.1.
- ATP + H+ + Sulfate -> Adenosine 5'-phosphosulfate + Diphosphate in the cytosol. Sulfate adenylyltransferase (EC 2.7.7.4), encoded by WP_076350468.1 or (WP_076347687.1 and WP_076347689.1).
Subsystem: Nucleotides

- Adenosine + GTP -> AMP + GDP + H+ in the cytosol. Adenosine kinase, encoded by WP_076349110.1.
- Adenosine + DGTP -> AMP + DGDP + H+ in the cytosol. Adenosine kinase, encoded by WP_076349110.1.
Subsystem: Purine synthesis

- 5-amino-1-(5-phospho-D-ribosyl)imidazole + 2 H+ -> 4-Amino-5-hydroxymethyl-2-methylpyrimidine + Glycolaldehyde + Phosphate in the cytosol. 4 amino 5 hydroxymethyl 2 methylpyrimidine synthetase, encoded by WP_076344359.1.
Subsystem: Thiamine metabolism

- 5-amino-1-(5-phospho-D-ribosyl)imidazole + H2O -> 4-Amino-5-hydroxymethyl-2-methylpyrimidine + Glycolaldehyde + 0.5 O2 + Phosphate in the cytosol. 4 amino 5 hydroxymethyl 2 methylpyrimidine synthetase, encoded by WP_076344359.1.
Subsystem: Coenzymes and prosthetic groups

- 2-Oxoglutarate + D-Alanine <-> D-Glutamate + Pyruvate in the cytosol. D-alanine transaminase (EC 2.6.1.21), encoded by WP_076348846.1.
Subsystem: Stickland Reaction

- D-Glyceraldehyde + H+ + Nicotinamide adenine dinucleotide phosphate - reduced -> Glycerol + Nicotinamide adenine dinucleotide phosphate in the cytosol. Alcohol dehydrogenase  glycerol  NADP (EC 1.1.1.72), encoded by WP_076347178.1 or WP_076348483.1 or WP_076348593.1 or WP_076350757.1.
- D-Glyceraldehyde + H2O + Nicotinamide adenine dinucleotide -> (R)-Glycerate + 2 H+ + Nicotinamide adenine dinucleotide - reduced in the cytosol. D-Glyceraldehyde dehydrogenase (EC 1.2.1.3), encoded by WP_076342932.1.
Subsystem: Glycerolipid metabolism

- Formaldehyde + H2O + Nicotinamide adenine dinucleotide -> Formate + 2 H+ + Nicotinamide adenine dinucleotide - reduced in the cytosol. Aldehyde dehydrogenase  formaldehyde  NAD (EC 1.2.1.46), encoded by WP_076342932.1 or WP_076350389.1.
Subsystem: Redox Metabolism

- 2-Demethylmenaquinone 8 + S-Adenosyl-L-methionine + H+ -> S-Adenosyl-L-homocysteine + Menaquinol 8 in the cytosol. S-adenosylmethione:2-demthylmenaquinone methyltransferase (menaquinone 8), encoded by WP_076350531.1.
Subsystem: Ubiquinone Biosynthesis

- Adenosine 5'-phosphosulfate + Reduced thioredoxin -> AMP + 2 H+ + Sulfite + Oxidized thioredoxin in the cytosol. Adenosine 5'-phosphosulfate reductase; (EC 1.8.4.10), encoded by WP_076350466.1.
Subsystem: Sulfur metabolism

- Betaine aldehyde + H2O + Nicotinamide adenine dinucleotide phosphate -> Glycine betaine + 2 H+ + Nicotinamide adenine dinucleotide phosphate - reduced in the cytosol. Betaine-aldehyde dehydrogenase (EC 1.2.1.8), encoded by WP_076345431.1.
- H2O + Choline sulfate -> Choline + H+ + Sulfate in the cytosol. CHOLINE-SULFATASE-RXN (EC 3.1.6.6), encoded by WP_083713164.1.
Subsystem: Alternate Carbon and Nitrogen source, Amines and Polyamines Metabolism

- O2 + Catechol -> 2-Hydroxymuconate semialdehyde in the cytosol. Catechol 2 3 dioxygenase (EC 1.13.11.2), no gene assigned.
- H2O + 2-Hydroxymuconate semialdehyde -> Formate + 2 H+ + 2-Oxopent-4-enoate in the cytosol. 2 hydroxymuconic semi aldehyde (EC 3.7.1.9), encoded by WP_083713827.1.
Subsystem: Aromatic Compounds Degradation, Toluene Pathway

- Phosphate + Cellobiose <-> D-Glucose 1-phosphate + D-Glucose in the cytosol. Cellobiose phosphorylase (EC 2.4.1.20), encoded by WP_099091994.1.
Subsystem: Cellulose Metabolism

- Choline + Nicotinamide adenine dinucleotide -> Betaine aldehyde + H+ + Nicotinamide adenine dinucleotide - reduced in the cytosol. Choline dehydrogenase (EC 1.1.1.1), encoded by WP_076343855.1 or WP_083713890.1.
- D-Alanine + H2O + O2 -> Hydrogen peroxide + Ammonium + Pyruvate in the cytosol. D amino acid oxidase (EC 1.4.3.3), encoded by WP_076343531.1.
Subsystem: Other Amino Acid Metabolism

- Choline + Flavin adenine dinucleotide oxidized -> Betaine aldehyde + Flavin adenine dinucleotide reduced in the cytosol. Choline dehydrogenase  FAD dependent (EC 1.1.99.1), encoded by WP_076348543.1.
Subsystem: Other function

- ATP + Deoxyguanosine -> ADP + DGMP + H+ in the cytosol. Deoxyguanosine kinase (EC 2.7.1.113, 2.7.1.145, 2.7.1.74), no gene assigned.
- ATP + IDP -> ADP + ITP in the cytosol. Nucleoside diphosphate kinase  ATPIDP (EC 2.7.4.6), encoded by WP_076343251.1.
Subsystem: Purine metabolism

- Dihydroneopterin -> Glycolaldehyde + 2 Amino 4 hydroxy 6 hydroxymethyl 7 8 dihydropteridine in the cytosol. Dihydroneopterin aldolase, no gene assigned.
Subsystem: Folate biosynthesis

- Farnesyl diphosphate + 7 Isopentenyl diphosphate -> 7 Diphosphate + All trans Decaprenyl diphosphate in the cytosol. Decaprenyl synthase (EC 2.5.1.91), encoded by WP_076344412.1.
- Isopentenyl diphosphate + All trans Decaprenyl diphosphate -> Diphosphate + Undecaprenyl diphosphate in the cytosol. Undecaprenyl-diphosphate synthase, encoded by WP_076344412.1.
Subsystem: Polyprenyl Metabolism

- H2O + 2-Methylprop-2-enoyl-CoA -> (S)-3-Hydroxyisobutyryl-CoA in the cytosol. 3-hydroxyacyl-CoA dehydratase (3-hydroxyisobutyryl-CoA) (mitochondria) (EC 4.2.1.17), no gene assigned.
Subsystem: Valine, leucine and isoleucine degradation

- 3 H+ + Malonyl-[acyl-carrier protein] + 2 Nicotinamide adenine dinucleotide phosphate - reduced + Octadecanoyl-ACP (n-C18:0ACP) -> Acyl carrier protein + CO2 + H2O + 2 Nicotinamide adenine dinucleotide phosphate + Eicosanoyl-ACP (n-C20:0) in the cytosol. Fatty acid biosynthesis (n-C20:0), no gene assigned.
Subsystem: Fatty acid synthesis

- D-Fructose 1-phosphate <-> Dihydroxyacetone phosphate + D-Glyceraldehyde in the cytosol. D Fructose 1 phosphate D glyceraldehyde 3 phosphate lyase (EC 4.1.2.13), encoded by WP_083712679.1.
- GTP + H+ + D-Mannose 1-phosphate -> GDP-D-mannose + Diphosphate in the cytosol. Mannose 1 phosphate guanylyltransferase (EC 2.7.7.13), encoded by WP_076349537.1.
Subsystem: Fructose and mannose metabolism

- 2 Flavodoxin semi oxidized + Nicotinamide adenine dinucleotide phosphate - reduced -> 2 Flavodoxin reduced + H+ + Nicotinamide adenine dinucleotide phosphate in the cytosol. Flavodoxin reductase (NADPH), no gene assigned.
Subsystem: Iron uptake and metabolism

- D-Galactarate [extracellular space] + H+ [extracellular space] <-> D-Galactarate [cytosol] + H+ [cytosol]. D-galactarte transport via proton symport, reversible, encoded by WP_076350062.1.
- D-Glucarate [extracellular space] + H+ [extracellular space] <-> D-Glucarate [cytosol] + H+ [cytosol]. D-glucarate transport via proton symport, reversible, encoded by WP_076350062.1.
Subsystem: Putative Transporters

- Alpha-D-Galactose 1-phosphate + H+ + UTP <-> Diphosphate + UDPgalactose in the cytosol. Galactose 1 phosphate uridylyltransferase (EC 2.7.7.64), encoded by WP_083713420.1.
Subsystem: Galactose metabolism

- 5,6,7,8-Tetrahydrofolate + S Aminomethyldihydrolipoylprotein -> 5,10-Methylenetetrahydrofolate + Ammonium + Dihydrolipolprotein in the cytosol. Glycine cleavage complex (EC 2.1.2.10), encoded by WP_076344866.1.
Subsystem: One carbon pool by folate

- ATP + (R)-Glycerate -> 3-Phospho-D-glycerate + ADP + H+ in the cytosol. Glycerate kinase (EC 2.7.1.31), encoded by WP_076349742.1.
Subsystem: Glyoxylate Metabolism

- 2 Reduced glutathione + Hydrogen peroxide -> Oxidized glutathione + 2 H2O in the cytosol. Glutathione peridoxase (EC 1.11.1.9), encoded by WP_099092125.1.
Subsystem: Glutathione metabolism

- 2-Hydroxyhepta-2-4-dienedioate <-> 2-Oxohept-3-ene-1,7-dioate in the cytosol. 2-hydroxyhepta-2,4-diene-1,7-dioate isomerase, encoded by WP_076347130.1 or WP_076348741.1.
Subsystem: Tyrosine metabolism

- Isocitrate + Nicotinamide adenine dinucleotide <-> 2-Oxoglutarate + CO2 + Nicotinamide adenine dinucleotide - reduced in the cytosol. Isocitrate dehydrogenase (NAD) (EC 1.1.1.41), encoded by WP_076349895.1.
Subsystem: Citrate cycle (TCA cycle)

- H2O + Maltose -> 2 D-Glucose in the cytosol. Alpha glucosidase (EC 3.2.1.20), encoded by WP_099092027.1.
Subsystem: Starch and sucrose metabolism

- Coenzyme A + Nicotinamide adenine dinucleotide + Propanal <-> H+ + Nicotinamide adenine dinucleotide - reduced + Propanoyl-CoA in the cytosol. Methylmalonate-semialdehyde dehydrogenase (propanol) (EC 1.2.1.87), encoded by WP_076349401.1 or WP_076351175.1.
Subsystem: 1 2 Propanediol Catabolism

- Coenzyme A + Malonate semialdehyde + Nicotinamide adenine dinucleotide -> Acetyl-CoA + CO2 + Nicotinamide adenine dinucleotide - reduced in the cytosol. Methylmalonate-semialdehyde dehydrogenase (malonic semialdehyde) (EC 1.2.1.27), encoded by WP_076351175.1.
Subsystem: Inositol Metabolism

- H+ + Nicotinate + 5-Phospho-alpha-D-ribose 1-diphosphate -> Nicotinate D-ribonucleotide + Diphosphate in the cytosol. NAPRTase (EC 2.4.2.11), encoded by WP_076346034.1.
Subsystem: Nicotinate and nicotinamide metabolism

- H+ + Ammonia <-> Ammonium in the cytosol. Ammomnium proton dissociation, spontaneous (no gene).
Subsystem: Other

- ATP + H2O -> ADP + H+ + Phosphate in the cytosol. Nucleoside-triphosphatase (ATP) (EC 3.6.4.9), encoded by WP_076348854.1 or WP_076350782.1 or WP_083712588.1.
- ATP + H2O -> ADP + H+ + Phosphate in the cytosol. ATP maintenance requirement (EC 3.6.1.15, 3.6.1.3, 3.6.1.5), spontaneous (no gene).
Subsystem: Biomass and maintenance functions

- Nitrate + Reduced thioredoxin -> H2O + Nitrite + Oxidized thioredoxin in the cytosol. NTRARz, encoded by WP_076349328.1.
Subsystem: Nitrite metabolism

- H+ + Oxalate -> CO2 + Formate in the cytosol. Oxalate decarboxylase (EC 4.1.1.2), encoded by WP_076350325.1.
Subsystem: Photorespiration/Glyoxylate Degredation

- H+ + Pyruvate + Lipoamide -> CO2 + S-Acetyldihydrolipoamide in the cytosol. Pyruvate dehydrogenase (lipoamide) (EC 1.2.4.1), encoded by WP_076350263.1.
- Coenzyme A + S-Acetyldihydrolipoamide <-> Acetyl-CoA + Dihydrolipoamide in the cytosol. Pyruvate dehydrogenase (dihydrolipoamide) reversible (EC 2.3.1.12), no gene assigned.
Subsystem: Gluconeogenesis

- ATP + Oxaloacetate -> ADP + CO2 + Phosphoenolpyruvate in the cytosol. Phosphoenolpyruvate carboxykinase (EC 4.1.1.49), encoded by WP_076345032.1.
Subsystem: Anaplerotic Reactions

- ATP + Diphosphate -> ADP + Inorganic triphosphate in the cytosol. Polyphosphate kinase, encoded by WP_083714019.1 or WP_083714038.1.
- ATP + Phosphate -> ADP + Diphosphate in the cytosol. Polyphosphate kinase, encoded by WP_083714038.1.
Subsystem: Respiration

- O2 + Pyridoxine -> Hydrogen peroxide + Pyridoxal in the cytosol. Pyridoxine oxidase (EC 1.4.3.5), encoded by WP_076343779.1 or WP_076345634.1 or WP_076347489.1.
Subsystem: Vitamin B6 metabolism

- 2 Hydrogen peroxide + Pyridoxamine -> 2 H2O + Ammonium + 0.5 O2 + Pyridoxal in the cytosol. Pyridoxal oxidase (EC 1.4.3.5), encoded by WP_076345634.1.
Subsystem: Pyridoxine Metabolism

- H2O + Raffinose -> D-Fructose + Melibiose in the cytosol. Raffinose hydrolyzing enzyme (EC 3.2.1.26), encoded by WP_083713051.1.
Subsystem: Raffinose Metabolism

- Pyruvate + L-Serine <-> L-Alanine + Hydroxypyruvate in the cytosol. Serine-pyruvate aminotransferase (EC 2.6.1.51), encoded by WP_076342934.1.
Subsystem: Alanine, aspartate and glutamate metabolism

- ATP [cytosol] + H2O [cytosol] + Sucrose [extracellular space] -> ADP [cytosol] + H+ [cytosol] + Phosphate [cytosol] + Sucrose [cytosol]. Sucrose transport in via ABC transport, no gene assigned.
Subsystem: SUC transport

- 8 H+ + Sulfite + 6 Reduced ferredoxin -> 3 H2O + Hydrogen sulfide + 6 Oxidized ferredoxin in the cytosol. Ferredoxin-sulfite reductase (EC 1.8.7.1), encoded by WP_076344614.1.
Subsystem: Sulfur Cysteine and methionine metabolism

- DTDP-L-rhamnose + Nicotinamide adenine dinucleotide phosphate <-> DTDP-4-dehydro-6-deoxy-L-mannose + H+ + Nicotinamide adenine dinucleotide phosphate - reduced in the cytosol. DTDP-4-dehydrorhamnose reductase (EC 1.1.1.133), encoded by WP_083713480.1.
Subsystem: Lipopolysaccharide biosynthesis

- Hydrogen peroxide + Reduced thioredoxin -> 2 H2O + Oxidized thioredoxin in the cytosol. Hydrogen peroxide reductase (thioredoxin) (EC 1.11.1.16), encoded by WP_099092125.1 or (WP_076343042.1 and WP_076349328.1) or (WP_076343264.1 and WP_083713026.1).
Subsystem: Cofactor and Prosthetic Group Metabolism

- L-Allo-threonine -> Acetaldehyde + Glycine in the cytosol. L-allo-Threonine Aldolase (EC 4.1.2.5), encoded by WP_076343763.1 or WP_076349181.1.
- L-Threonine -> Acetaldehyde + Glycine in the cytosol. Threonine aldolase (EC 4.1.2.5), encoded by WP_076343763.1 or WP_076349181.1.
Subsystem: Glycine, serine, alanine, and threonine metabolism

- 2-Oxoglutarate + L-Tryptophan <-> L-Glutamate + Indolepyruvate in the cytosol. Tryptophan transaminase (EC 2.6.1.27), encoded by WP_076343235.1 or WP_076343994.1 or WP_076348469.1.
Subsystem: Tryptophan metabolism

- H2O + UDP-N-acetyl-D-glucosamine -> N-Acetyl-D-mannosamine + H+ + UDP in the cytosol. UDP-N-acetyl-D-glucosamine 2-epimerase (Hydrolysis) (EC 5.1.3.7), encoded by WP_076344772.1.
Subsystem: Aminosugar metabolism

- 2 H+ + H2O + Urea -> CO2 + 2 Ammonium in the cytosol. Urease (EC 3.5.1.5), encoded by WP_076343720.1 and WP_076345449.1 and WP_076345451.1.
Subsystem: UREA CYCLE

- 2 H2O + O2 + Urate -> Allantoin + CO2 + Hydrogen peroxide in the cytosol. Uricase (EC 1.7.3.3), no gene assigned.
Subsystem: Nucleotides and nucleic acids